O-Antigen nucleotide sugar biosynthesis - Glaesserella sp. 15-184
KEGG pathway gle00541
Organism: Glaesserella sp. 15-184 (Prokaryotes > Bacteria > other Gammaproteobacteria > Glaesserella)
Genes are placed on KEGG's reference pathway by orthology. The organism may not use every step.
Only part of this genome's gene assignments is listed here.
Class: Metabolism > Glycan biosynthesis and metabolism

ADP-LDmanHep biosynthesis, sedoheptulose-7P => ADP-LDmanHep (module M00064, complete in this genome):
1. Sedoheptulose 7-phosphate <=> D-glycero-beta-D-manno-Heptose 7-phosphate (R05645, EC 5.3.1.28). Catalysed by D-sedoheptulose 7-phosphate isomerase: gmhA (CJD39_04100).
2. D-glycero-beta-D-manno-Heptose 7-phosphate => D-glycero-beta-D-manno-Heptose 1,7-bisphosphate. ATP + D-glycero-beta-D-manno-Heptose 7-phosphate <=> ADP + D-glycero-beta-D-manno-Heptose 1,7-bisphosphate (R05646, EC 2.7.1.167). Catalysed by D-beta-D-heptose 7-phosphate kinase / D-beta-D-heptose 1-phosphate adenosyltransferase: CJD39_01950.
3. D-glycero-beta-D-manno-Heptose 1,7-bisphosphate => D-glycero-beta-D-manno-Heptose 1-phosphate. D-glycero-beta-D-manno-Heptose 1,7-bisphosphate + H2O <=> D-glycero-beta-D-manno-Heptose 1-phosphate + Orthophosphate (R05647, EC 3.1.3.82). Catalysed by D-glycero-D-manno-heptose 1,7-bisphosphate phosphatase: CJD39_02255.
4. D-glycero-beta-D-manno-Heptose 1-phosphate => ADP-D-glycero-beta-D-manno-heptose. ATP + D-glycero-beta-D-manno-Heptose 1-phosphate <=> Diphosphate + ADP-D-glycero-beta-D-manno-heptose (R05644, EC 2.7.7.70). Catalysed by D-beta-D-heptose 7-phosphate kinase / D-beta-D-heptose 1-phosphate adenosyltransferase: CJD39_01950.
5. ADP-D-glycero-beta-D-manno-heptose <=> ADP-L-glycero-beta-D-manno-heptose (R05176, EC 5.1.3.20). Catalysed by ADP-L-glycero-D-manno-heptose 6-epimerase: CJD39_09395.

CMP-KDO biosynthesis, ribulose-5P => CMP-KDO (module M00063, complete in this genome):
1. D-Ribulose 5-phosphate <=> D-Arabinose 5-phosphate. D-Arabinose 5-phosphate <=> D-Ribulose 5-phosphate (R01530, EC 5.3.1.13). Catalysed by arabinose-5-phosphate isomerase: CJD39_06705.
2. D-Arabinose 5-phosphate => 3-Deoxy-D-manno-octulosonate 8-phosphate. 3-Deoxy-D-manno-octulosonate 8-phosphate + Orthophosphate <=> Phosphoenolpyruvate + D-Arabinose 5-phosphate + H2O (R03254, EC 2.5.1.55). Catalysed by 2-dehydro-3-deoxyphosphooctonate aldolase (KDO 8-P synthase): CJD39_06460.
3. 3-Deoxy-D-manno-octulosonate 8-phosphate => 3-Deoxy-D-manno-octulosonate. 3-Deoxy-D-manno-octulosonate 8-phosphate + H2O <=> 3-Deoxy-D-manno-octulosonate + Orthophosphate (R03350, EC 3.1.3.45). Catalysed by 3-deoxy-D-manno-octulosonate 8-phosphate phosphatase (KDO 8-P phosphatase): CJD39_06540.
4. 3-Deoxy-D-manno-octulosonate => CMP-3-deoxy-D-manno-octulosonate. CTP + 3-Deoxy-D-manno-octulosonate <=> Diphosphate + CMP-3-deoxy-D-manno-octulosonate (R03351, EC 2.7.7.38). Catalysed by 3-deoxy-manno-octulosonate cytidylyltransferase (CMP-KDO synthetase): CJD39_05965.

dTDP-L-Rha biosynthesis, Glc-1P => dTDP-L-Rha (module M00793, complete in this genome):
1. D-Glucose 1-phosphate => dTDP-glucose. dTTP + D-Glucose 1-phosphate <=> Diphosphate + dTDP-glucose (R02328, EC 2.7.7.24). Catalysed by glucose-1-phosphate thymidylyltransferase: rfbA (CJD39_11230).
2. dTDP-glucose => dTDP-4-oxo-6-deoxy-D-glucose. dTDP-glucose <=> dTDP-4-oxo-6-deoxy-D-glucose + H2O (R06513, EC 4.2.1.46). Catalysed by dTDP-glucose 4,6-dehydratase: CJD39_11225.
3. dTDP-4-oxo-6-deoxy-D-glucose <=> dTDP-4-dehydro-beta-L-rhamnose (R06514, EC 5.1.3.13). Catalysed by dTDP-4-dehydrorhamnose 3,5-epimerase: rfbC (CJD39_11245).
4. dTDP-4-dehydro-beta-L-rhamnose => dTDP-L-rhamnose. dTDP-L-rhamnose + NADP+ <=> dTDP-4-dehydro-beta-L-rhamnose + NADPH + H+ (R02777, EC 1.1.1.133). Catalysed by dTDP-4-dehydrorhamnose reductase: rfbD (CJD39_11235).

dTDP-D-Fuc4NAc biosynthesis, Glc-1P => dTDP-D-Fuc4NAc (module M01025, complete in this genome):
1. D-Glucose 1-phosphate => dTDP-glucose. Reaction R02328 (rfbA), as in step 1 of module M00793.
2. dTDP-glucose => dTDP-4-oxo-6-deoxy-D-glucose. Reaction R06513 (CJD39_11225), as in step 2 of module M00793.
3. dTDP-4-oxo-6-deoxy-D-glucose => dTDP-4-amino-4,6-dideoxy-D-galactose. dTDP-4-amino-4,6-dideoxy-D-galactose + 2-Oxoglutarate <=> dTDP-4-oxo-6-deoxy-D-glucose + L-Glutamate (R04438, EC 2.6.1.59). Catalysed by dTDP-4-amino-4,6-dideoxygalactose transaminase: CJD39_10770.
4. dTDP-4-amino-4,6-dideoxy-D-galactose => dTDP-4-acetamido-4,6-dideoxy-alpha-D-galactose. Acetyl-CoA + dTDP-4-amino-4,6-dideoxy-D-galactose <=> CoA + dTDP-4-acetamido-4,6-dideoxy-alpha-D-galactose (R10142, EC 2.3.1.210). Catalysed by dTDP-4-amino-4,6-dideoxy-D-galactose acyltransferase: CJD39_10765.

UDP-ManNAcA biosynthesis, UDP-GlcNAc => UDP-ManNAcA (module M01014, complete in this genome):
1. UDP-N-acetyl-alpha-D-glucosamine <=> UDP-N-acetyl-D-mannosamine (R00420, EC 5.1.3.14). Catalysed by UDP-N-acetylglucosamine 2-epimerase (non-hydrolysing): CJD39_02015.
2. UDP-N-acetyl-D-mannosamine => UDP-N-acetyl-D-mannosaminouronate. UDP-N-acetyl-D-mannosamine + 2 NAD+ + H2O <=> UDP-N-acetyl-D-mannosaminouronate + 2 NADH + 2 H+ (R03317, EC 1.1.1.336). Catalysed by UDP-N-acetyl-D-mannosaminuronic acid dehydrogenase: CJD39_02020.

GDP-DDmanHep biosynthesis, sedoheptulose-7P => GDP-DDmanHep (module M01028, partly present):
1. Sedoheptulose 7-phosphate <=> D-glycero-alpha-D-manno-Heptose 7-phosphate (R09769, EC 5.3.1.28). Catalysed by D-sedoheptulose 7-phosphate isomerase: gmhA.
2. D-glycero-alpha-D-manno-Heptose 7-phosphate => D-glycero-alpha-D-manno-Heptose 1,7-bisphosphate. Reaction R09770.
3. D-glycero-alpha-D-manno-Heptose 1,7-bisphosphate => D-glycero-alpha-D-manno-Heptose 1-phosphate. D-glycero-alpha-D-manno-Heptose 1,7-bisphosphate + H2O <=> D-glycero-alpha-D-manno-Heptose 1-phosphate + Orthophosphate (R09771, EC 3.1.3.83). Catalysed by D-glycero-D-manno-heptose 1,7-bisphosphate phosphatase: CJD39_02255.
4. D-glycero-alpha-D-manno-Heptose 1-phosphate => GDP-D-glycero-alpha-D-manno-heptose. Reaction R09772.

Further reactions:
* UDP-glucose => UDP-glucuronate. UDP-glucose + H2O + 2 NAD+ <=> UDP-glucuronate + 2 NADH + 2 H+ (R00286, EC 1.1.1.22). Catalysed by UDPglucose 6-dehydrogenase: CJD39_07355.
* N-Acetyl-D-mannosamine => N-Acetyl-D-mannosamine 6-phosphate. ATP + N-Acetyl-D-mannosamine <=> ADP + N-Acetyl-D-mannosamine 6-phosphate (R02705, EC 2.7.1.60). Catalysed by N-acylmannosamine kinase: CJD39_07620.
* N-Acetylneuraminate <=> CMP-N-acetylneuraminate. CTP + N-Acetylneuraminate <=> Diphosphate + CMP-N-acetylneuraminate (R01117, EC 2.7.7.43). Catalysed by N-acylneuraminate cytidylyltransferase: CJD39_01130.
* D-Mannose 1-phosphate <=> GDP-mannose. GTP + D-Mannose 1-phosphate <=> Diphosphate + GDP-mannose (R00885, EC 2.7.7.13). Catalysed by mannose-1-phosphate guanylyltransferase: CJD39_07360.
* N-Glycoloyl-neuraminate <=> CMP-N-glycoloylneuraminate. CTP + N-Glycoloyl-neuraminate <=> Diphosphate + CMP-N-glycoloylneuraminate (R04215, EC 2.7.7.43). Catalysed by N-acylneuraminate cytidylyltransferase: CJD39_01130.
* N-Acetylneuraminate => N-Acetyl-D-mannosamine. N-Acetylneuraminate <=> N-Acetyl-D-mannosamine + Pyruvate (R01811, EC 4.1.3.3). Catalysed by N-acetylneuraminate lyase: nanA (CJD39_03360).
* D-Glucose 1-phosphate <=> UDP-glucose. UTP + D-Glucose 1-phosphate <=> Diphosphate + UDP-glucose (R00289, EC 2.7.7.9). Catalysed by UTP--glucose-1-phosphate uridylyltransferase: galU (CJD39_03540).
* N-Acetyl-alpha-D-glucosamine 1-phosphate => UDP-N-acetyl-alpha-D-glucosamine. UTP + N-Acetyl-alpha-D-glucosamine 1-phosphate <=> Diphosphate + UDP-N-acetyl-alpha-D-glucosamine (R00416, EC 2.7.7.23). Catalysed by bifunctional UDP-N-acetylglucosamine pyrophosphorylase / glucosamine-1-phosphate N-acetyltransferase: glmU (CJD39_04215).

Modules complete in this genome:
* CMP-KDO biosynthesis, ribulose-5P => CMP-KDO (M00063)
* ADP-LDmanHep biosynthesis, sedoheptulose-7P => ADP-LDmanHep (M00064)
* dTDP-L-Rha biosynthesis, Glc-1P => dTDP-L-Rha (M00793)
* UDP-ManNAcA biosynthesis, UDP-GlcNAc => UDP-ManNAcA (M01014)
* dTDP-D-Fuc4NAc biosynthesis, Glc-1P => dTDP-D-Fuc4NAc (M01025)
